EMBL GEMs Hyphomicrobium denitrificans ATCC 51888: Reactions with no subsystem
Organism: Hyphomicrobium denitrificans ATCC 51888
19 reactions and 11 genes.

1. L-alanine dehydrogenase, EC 1.4.1.1
   H+ + NADH + Ammonium + Pyruvate => L-Alanine + H2O + NAD+  (cytosol)
   Genes: WP_013214999.1

2. Biomass reaction
   0.000215957 10-Formyltetrahydrofolate + 0.497466 L-Alanine + 0.000215957 S-Adenosyl-L-methionine + 0.286451 L-Arginine + 0.233442 L-Asparagine + 0.233442 L-Aspartate + 52.4155 ATP + 0.00504062 Calcium + 0.00504062 Chloride + 0.000557809 CoA + 9.68419e-05 Co2+ + 0.129292 CTP + 0.000686609 Cu2+ + 0.0886878 L-Cysteine + 0.0253397 DATP + 0.0261638 DCTP + 0.0261638 DGTP + 0.0253397 DTTP + 0.000215957 FAD + 0.00650293 Fe2+ + 0.00756142 Fe3+ + 0.254849 L-Glutamine + 0.254849 L-Glutamate + 0.59329 Glycine + 0.208303 GTP + 47.0666 H2O + 0.0917461 L-Histidine + 0.281354 L-Isoleucine + 0.189029 Potassium + 0.436303 L-Leucine + 0.332324 L-Lysine + 0.148832 L-Methionine + 0.00840103 Magnesium + 0.000215957 5,10-Methylenetetrahydrofolate + 0.000669178 Mn2+ + 9.68419e-05 Menaquinol 8 + 0.00177318 NAD+ + 0.000432883 NADP+ + 0.179414 L-Phenylalanine + 0.214074 L-Proline + 0.000215957 Pyridoxal 5'-phosphate + 0.000215957 Riboflavin + 0.208977 L-Serine + 0.004201 Sulfate + 0.000215957 5,6,7,8-Tetrahydrofolate + 0.000215957 Thiamine diphosphate + 0.245675 L-Threonine + 0.0550478 L-Tryptophan + 0.133541 L-Tyrosine + 0.0968419 Undecaprenyl-diphospho-N-acetylmuramoyl-(N-acetylglucosamine)-L-ala-D-glu-meso-2,6-diaminopimeloyl-D-ala-D-ala + 0.139553 UTP + 0.409798 L-Valine + 0.000330231 Zinc => 52.2462 ADP + 52.2462 H+ + 52.242 Phosphate + 0.749462 Diphosphate  (cytosol)

3. Arsenate reductase (thioredoxin), EC 1.20.4.4
   Arsenate + Reduced thioredoxin => Arsenite + H2O + Oxidized thioredoxin  (cytosol)
   Genes: WP_013216296.1

4. 3 hydroxyacyl CoA dehydratase  3 hydroxydodecanoyl CoA
   (S)-3-Hydroxydodecanoyl-CoA <=> H2O + Trans Dodec 2 enoyl CoA  (cytosol)
   Genes: WP_013215759.1

5. Glutaredoxin reductase, EC 1.8.4.2
   Glutaredoxin (oxidized) + 2 Reduced glutathione => Glutaredoxin (reduced) + Oxidized glutathione  (cytosol)
   Genes: WP_013216070.1 or WP_013217143.1

6. SCYSSL
   2 Reduced glutathione + S-Sulfo-L-cysteine <=> L-Cysteine + Oxidized glutathione + H+ + Sulfite  (cytosol)

7. 3 hydroxyacyl CoA dehydrogenase  acetoacetyl CoA
   Acetoacetyl-CoA + H+ + NADH <=> NAD+ + S 3 Hydroxybutyryl CoA  (cytosol)
   Genes: WP_046845807.1

8. 3 hydroxyacyl CoA dehydratase  3 hydroxybutanoyl CoA
   S 3 Hydroxybutyryl CoA <=> Crotonoyl-CoA + H2O  (cytosol)
   Genes: WP_013215759.1

9. IMP cyclohydrolase, EC 3.5.4.10
   5-Formamido-1-(5-phospho-D-ribosyl)imidazole-4-carboxamide => H2O + IMP  (cytosol)
   Genes: WP_013217410.1

10. 3-ketoacyl-CoA thiolase, EC 2.3.1.9
   3-Oxohexanoyl-CoA + CoA => Acetyl-CoA + Butanoyl-CoA  (cytosol)
   Genes: WP_013215431.1

11. 3-ketoacyl-CoA thiolase, EC 2.3.1.9
   3-Oxooctanoyl-CoA + CoA => Acetyl-CoA + Hexanoyl-CoA (n-C6:0CoA)  (cytosol)
   Genes: WP_013215431.1

12. 3-ketoacyl-CoA thiolase, EC 2.3.1.9
   3-Oxodecanoyl-CoA + CoA => Acetyl-CoA + Octanoyl-CoA (n-C8:0CoA)  (cytosol)
   Genes: WP_013215431.1

13. 3-ketoacyl-CoA thiolase, EC 2.3.1.9
   3-Oxododecanoyl-CoA + CoA => Acetyl-CoA + Decanoyl-CoA (n-C10:0CoA)  (cytosol)
   Genes: WP_013215431.1

14. 3-ketoacyl-CoA thiolase, EC 2.3.1.9
   3-Oxotetradecanoyl-CoA + CoA => Acetyl-CoA + Dodecanoyl-CoA (n-C12:0CoA)  (cytosol)
   Genes: WP_013215431.1

15. 3-ketoacyl-CoA thiolase, EC 2.3.1.9
   3-Oxohexadecanoyl-CoA + CoA => Acetyl-CoA + Tetradecanoyl-CoA (n-C14:0CoA)  (cytosol)
   Genes: WP_013215431.1

16. Methylmalonate semialdehyde dehydrogenase
   CoA + NAD+ + 2R 2 Methyl 3 oxopropanoate => CO2 + NADH + Propanoyl-CoA  (cytosol)

17. Phosphoglycerate kinase
   3-Phospho-D-glyceroyl phosphate + ADP <=> 3-Phospho-D-glycerate + ATP  (cytosol)
   Genes: WP_013215589.1

18. PPGKr, EC 3.1.3.9
   D-Glucose 6-phosphate + H2O => D-Glucose + Phosphate  (cytosol)
   Genes: WP_013215387.1

19. Succinyldiaminopimelate transaminase, EC 2.6.1.17
   L-Glutamate + N-Succinyl-2-L-amino-6-oxoheptanedioate => 2-Oxoglutarate + N-Succinyl-LL-2,6-diaminoheptanedioate  (cytosol)
   Genes: WP_013214066.1